Clusters of the STRING functional association network
Organism: Glycine max

Mixed, incl. Protein time for coffee, and E3 ubiquitin-protein ligase KEG: A0A0R0G512, A0A0R0G565, A0A0R0H259, LOC100783097, LOC100805035, C6SVK5_SOYBN, C6TCP3_SOYBN, I1JFA0_SOYBN, GMS6K1A, I1LCP7_SOYBN, I1LLG6_SOYBN, K7LAZ4_SOYBN, K7LH23_SOYBN, K7M0P1_SOYBN, K7MKR5_SOYBN, K7MLZ4_SOYBN, K7N3G1_SOYBN
Protein time for coffee, and E3 ubiquitin-protein ligase KEG: A0A0R0G565, A0A0R0H259, LOC100783097, LOC100805035, C6TCP3_SOYBN, I1JFA0_SOYBN, I1LLG6_SOYBN, K7LAZ4_SOYBN, K7LH23_SOYBN, K7M0P1_SOYBN, K7MKR5_SOYBN, K7MLZ4_SOYBN
Protein time for coffee, and E3 ubiquitin-protein ligase KEG: A0A0R0G565, A0A0R0H259, I1LLG6_SOYBN, K7LH23_SOYBN, K7MKR5_SOYBN, K7MLZ4_SOYBN
Peribacteroid fluid, and Ras family: A0A0R0JLN6, I1J9D7_SOYBN, K7L1X8_SOYBN, K7N227_SOYBN, NOD20A
Mixed, incl. TAF RNA Polymerase I subunit A, and FERM domain: LOC100801592, A0A0R0GH19, A0A0R0INJ2, C6SZ72_SOYBN, C6T1U2_SOYBN, C6T335_SOYBN, I1J584_SOYBN, I1J891_SOYBN, I1L4M5_SOYBN, I1LV43_SOYBN, I1M3K1_SOYBN, ARF, K7M292_SOYBN, K7MR09_SOYBN, Q8LJR5_SOYBN
Mixed, incl. FERM domain, and Calcium-binding protein KIC/PBP1/KRP1: A0A0R0INJ2, C6SZ72_SOYBN, C6T1U2_SOYBN, C6T335_SOYBN, I1J584_SOYBN, I1J891_SOYBN, I1L4M5_SOYBN, ARF, K7MR09_SOYBN, Q8LJR5_SOYBN
FERM domain, and ADP-ribosylation factor 1-5: I1J584_SOYBN, I1J891_SOYBN, I1L4M5_SOYBN, ARF, Q8LJR5_SOYBN
Rho protein signal transduction, and Phosphoglycerate/bisphosphoglycerate mutase, active site: LOC100803512, LOC100803429, LOC100804227, C6TIP5_SOYBN, I1K3P3_SOYBN, I1KQK0_SOYBN, I1L9U9_SOYBN, I1LEV6_SOYBN, I1MR10_SOYBN, I1N948_SOYBN, K7MAU4_SOYBN, K7N2X3_SOYBN
Rho protein signal transduction, and Phosphoglycerate/bisphosphoglycerate mutase, active site: LOC100803512, LOC100803429, LOC100804227, C6TIP5_SOYBN, I1LEV6_SOYBN, K7N2X3_SOYBN
Mixed, incl. ADP-ribosylation factor 1-5, and Pirin, C-terminal domain: A0A0R0EY21, A0A0R0F608, A0A0R0HMR0, LOC100781846, A0A0R0ISL6, A0A0R0J157, A0A0R0JWF4, GF14B-2, A0A0R0K821, A0A0R0KNP9, A0A0R0KXC5, C6SVM0_SOYBN, C6SXY9_SOYBN, C6TKB5_SOYBN, GF14A-2, I1JJF8_SOYBN, I1JNU0_SOYBN, I1KUG6_SOYBN, I1KYF4_SOYBN, FTL4-2, I1KZK0_SOYBN, I1LBC8_SOYBN, I1LG16_SOYBN, I1LPS4_SOYBN, I1LWI5_SOYBN, I1M6K5_SOYBN, I1N4A7_SOYBN, I1N5F6_SOYBN, I1N9H1_SOYBN, I1NIY9_SOYBN, K7LW58_SOYBN, SBP65, GF14A, GF14B, SGF14P
Pirin, C-terminal domain, and ADP-ribosylation factor 1-5: A0A0R0EY21, A0A0R0HMR0, A0A0R0J157, A0A0R0JWF4, A0A0R0KXC5, C6SVM0_SOYBN, C6SXY9_SOYBN, C6TKB5_SOYBN, I1JJF8_SOYBN, I1JNU0_SOYBN, I1KYF4_SOYBN, I1LBC8_SOYBN, I1LG16_SOYBN, I1M6K5_SOYBN, I1N5F6_SOYBN, I1N9H1_SOYBN, I1NIY9_SOYBN, K7LW58_SOYBN, SBP65
Pirin, C-terminal domain, and ADP-ribosylation factor 1-5: A0A0R0EY21, A0A0R0J157, A0A0R0KXC5, C6SVM0_SOYBN, C6SXY9_SOYBN, C6TKB5_SOYBN, I1JJF8_SOYBN, I1KYF4_SOYBN, I1LG16_SOYBN, I1M6K5_SOYBN, I1N5F6_SOYBN
Mitochondrial Rho GTPase, and ADP-ribosylation factor 1-5: A0A0R0HMR0, A0A0R0JWF4, I1JNU0_SOYBN, I1LBC8_SOYBN, I1N9H1_SOYBN, K7LW58_SOYBN
mRNA decay by 3 to 5 exoribonuclease, and snRNA catabolic process: A0A0R0EHX7, A0A0R0ENA0, A0A0R0FDB4, A0A0R0FEI0, A0A0R0FNH9, A0A0R0GK53, A0A0R0H3J5, A0A0R0HAK3, LOC100801724, A0A0R0JXJ9, A0A0R0LKL0, A0A368UGP1, C6T2F3_SOYBN, I1JD36_SOYBN, I1JE93_SOYBN, I1JYB3_SOYBN, I1K8L9_SOYBN, I1KB85_SOYBN, I1KFD3_SOYBN, I1KPQ5_SOYBN, I1KUS2_SOYBN, I1KWF8_SOYBN, I1KZI0_SOYBN, I1L6L3_SOYBN, I1LFL2_SOYBN, I1LL42_SOYBN, I1LR48_SOYBN, I1LUV0_SOYBN, I1M9D1_SOYBN, I1MA04_SOYBN, I1MAK8_SOYBN, I1MNS7_SOYBN, I1MTV9_SOYBN, I1MW66_SOYBN, I1N032_SOYBN, I1N9E1_SOYBN, K7K1N0_SOYBN, K7K1Z2_SOYBN, K7K5N8_SOYBN, K7K794_SOYBN, K7KF57_SOYBN, K7KH23_SOYBN, K7L118_SOYBN, K7L669_SOYBN, K7LJV1_SOYBN, K7M466_SOYBN, K7MD35_SOYBN, K7MSB1_SOYBN, K7MU78_SOYBN, K7MXW4_SOYBN, K7N096_SOYBN
14-3-3 protein, conserved site, and Phosphatidylethanolamine binding: A0A0R0F608, LOC100781846, A0A0R0ISL6, GF14B-2, A0A0R0K821, A0A0R0KNP9, GF14A-2, FTL4-2, I1KZK0_SOYBN, I1LPS4_SOYBN, GF14A, GF14B
Phosphatidylethanolamine binding, and 14-3-3 protein, conserved site: A0A0R0F608, A0A0R0ISL6, GF14A-2, FTL4-2, I1KZK0_SOYBN, GF14A
Mixed, incl. 14-3-3 protein, conserved site, and ADP-ribosylation factor 1-5: LOC100781846, GF14B-2, A0A0R0K821, A0A0R0KNP9, I1LPS4_SOYBN, GF14B
mRNA decay by 3 to 5 exoribonuclease, and snRNA catabolic process: A0A0R0EHX7, A0A0R0ENA0, A0A0R0FDB4, A0A0R0FEI0, A0A0R0FNH9, A0A0R0GK53, A0A0R0H3J5, A0A0R0HAK3, LOC100801724, A0A0R0JXJ9, A0A0R0LKL0, A0A368UGP1, C6T2F3_SOYBN, I1JD36_SOYBN, I1JE93_SOYBN, I1JYB3_SOYBN, I1K8L9_SOYBN, I1KB85_SOYBN, I1KFD3_SOYBN, I1KPQ5_SOYBN, I1KUS2_SOYBN, I1KWF8_SOYBN, I1KZI0_SOYBN, I1L6L3_SOYBN, I1LL42_SOYBN, I1LR48_SOYBN, I1LUV0_SOYBN, I1M9D1_SOYBN, I1MA04_SOYBN, I1MAK8_SOYBN, I1MNS7_SOYBN, I1MTV9_SOYBN, I1MW66_SOYBN, I1N9E1_SOYBN, K7K1Z2_SOYBN, K7K794_SOYBN, K7KF57_SOYBN, K7KH23_SOYBN, K7L118_SOYBN, K7L669_SOYBN, K7LJV1_SOYBN, K7M466_SOYBN, K7MSB1_SOYBN, K7MU78_SOYBN, K7MXW4_SOYBN, K7N096_SOYBN
Nodulin, and Gas transport: N-20, A0A0R0HMK5, N-44, GLB3, N-70, LBC1, LBC2, LGB1, LBA, NO23_SOYBN, NO24_SOYBN, NO44_SOYBN, NO26B_SOYBN, NO20_SOYBN, NO70_SOYBN
Gas transport, and Nodulin: A0A0R0HMK5, N-44, GLB3, LBC2, LGB1, LBA, NO23_SOYBN, NO24_SOYBN, NO44_SOYBN, NO26B_SOYBN
Gas transport, and Nodulin: A0A0R0HMK5, N-44, GLB3, LGB1, LBA
Nodulin, and Globin: LBC2, NO23_SOYBN, NO24_SOYBN, NO44_SOYBN, NO26B_SOYBN
Mixed, incl. Peribacteroid fluid, and Globin: N-20, N-70, LBC1, NO20_SOYBN, NO70_SOYBN
mRNA decay by 3 to 5 exoribonuclease: A0A0R0EHX7, A0A0R0ENA0, A0A0R0FDB4, A0A0R0FEI0, A0A0R0FNH9, A0A0R0H3J5, A0A0R0HAK3, LOC100801724, A0A0R0LKL0, A0A368UGP1, C6T2F3_SOYBN, I1JD36_SOYBN, I1JE93_SOYBN, I1JYB3_SOYBN, I1K8L9_SOYBN, I1KB85_SOYBN, I1KFD3_SOYBN, I1KUS2_SOYBN, I1KWF8_SOYBN, I1KZI0_SOYBN, I1L6L3_SOYBN, I1LL42_SOYBN, I1LR48_SOYBN, I1LUV0_SOYBN, I1M9D1_SOYBN, I1MA04_SOYBN, I1MNS7_SOYBN, I1MTV9_SOYBN, I1MW66_SOYBN, I1N9E1_SOYBN, K7K1Z2_SOYBN, K7K794_SOYBN, K7KF57_SOYBN, K7KH23_SOYBN, K7L669_SOYBN, K7LJV1_SOYBN, K7M466_SOYBN, K7MSB1_SOYBN, K7MU78_SOYBN, K7N096_SOYBN
Rop guanine nucleotide exchange factor, and Rab subfamily of small GTPases: A0A0R0F3L3, I1JI38_SOYBN, I1LNJ6_SOYBN, I1MYQ4_SOYBN, K7M583_SOYBN
mRNA decay by 3 to 5 exoribonuclease: A0A0R0EHX7, A0A0R0ENA0, A0A0R0FEI0, A0A0R0FNH9, A0A0R0H3J5, A0A0R0HAK3, LOC100801724, A0A0R0LKL0, A0A368UGP1, C6T2F3_SOYBN, I1JE93_SOYBN, I1JYB3_SOYBN, I1K8L9_SOYBN, I1KB85_SOYBN, I1KFD3_SOYBN, I1KUS2_SOYBN, I1KWF8_SOYBN, I1LL42_SOYBN, I1LR48_SOYBN, I1M9D1_SOYBN, I1MA04_SOYBN, I1MNS7_SOYBN, I1N9E1_SOYBN, K7K1Z2_SOYBN, K7K794_SOYBN, K7KF57_SOYBN, K7KH23_SOYBN, K7LJV1_SOYBN, K7M466_SOYBN, K7MSB1_SOYBN, K7MU78_SOYBN, K7N096_SOYBN
Mixed, incl. Sequestering of actin monomers, and PQ loop repeat: GMSWEET24, I1KF96_SOYBN, I1L9R4_SOYBN, GMSWEET39, PRO1
Nuclear exosome (RNase complex), and Exosome complex component CSL4, C-terminal: A0A0R0EHX7, A0A0R0ENA0, A0A0R0FNH9, A0A0R0H3J5, A0A0R0HAK3, A0A0R0LKL0, C6T2F3_SOYBN, I1JE93_SOYBN, I1K8L9_SOYBN, I1KB85_SOYBN, I1KFD3_SOYBN, I1KUS2_SOYBN, I1KWF8_SOYBN, I1LL42_SOYBN, I1M9D1_SOYBN, I1MA04_SOYBN, I1MNS7_SOYBN, I1N9E1_SOYBN, K7KF57_SOYBN, K7LJV1_SOYBN, K7MSB1_SOYBN, K7N096_SOYBN
Mixed, incl. UDP-arabinopyranose mutase activity, and These sequences are functionally identified as members of the adenylate cyclase family, which catalyses the conversion of ATP to 3,5-cyclic AMP and pyrophosphate. Six distinct non-homologous classes of AC have been identified. The structure of ...: A0A0R0F3U4, LOC100784882, I1JEI0_SOYBN, I1JWM3_SOYBN, I1KD37_SOYBN, I1L0Z7_SOYBN, I1L8M8_SOYBN, I1LZU4_SOYBN, I1MGL7_SOYBN, I1MU21_SOYBN, I1N516_SOYBN, K7K3M7_SOYBN, K7KML2_SOYBN, K7LBA3_SOYBN, O80412_SOYBN
These sequences are functionally identified as members of the adenylate cyclase family, which catalyses the conversion of ATP to 3,5-cyclic AMP and pyrophosphate. Six distinct non-homologous classes of AC have been identified. The structure of ..., and UDP-arabinopyranose mutase activity: A0A0R0F3U4, LOC100784882, I1JEI0_SOYBN, I1LZU4_SOYBN, I1MU21_SOYBN, I1N516_SOYBN, K7KML2_SOYBN
U4 snRNA 3-end processing, and Exosome complex component CSL4, C-terminal: A0A0R0HAK3, I1JE93_SOYBN, I1K8L9_SOYBN, I1KFD3_SOYBN, I1KWF8_SOYBN, I1M9D1_SOYBN, I1MNS7_SOYBN, K7KF57_SOYBN, K7LJV1_SOYBN, K7N096_SOYBN
UDP-arabinopyranose mutase activity, and Mitochondrial phosphate ion transmembrane transport: I1JWM3_SOYBN, I1KD37_SOYBN, I1L0Z7_SOYBN, I1MGL7_SOYBN, O80412_SOYBN
Formin-like family, plant, and Exonuclease activity: I1JRB2_SOYBN, I1K4D9_SOYBN, I1NJ11_SOYBN, K7LDG1_SOYBN, K7LFA9_SOYBN, K7LJI9_SOYBN
Mixed, incl. SAC3/GANP/THP3, conserved domain, and This family contains the breast cancer tumour suppressor BRCA2-interacting protein DSS1 and its homologue SEM1, both of which are short acidic proteins. DSS1 has been shown to be a conserved component of the Rae1 mediated mRNA export pathway in ...: A0A0R0ELN4, LOC100804185, A0A0R0FNV7, LOC100794671, A0A0R0GDE8, LOC100817727, LOC100778996, A0A0R0JLM2, A0A0R0L6J6, C6SVB5_SOYBN, C6T0E4_SOYBN, I1JDK6_SOYBN, I1KCH6_SOYBN, I1LF47_SOYBN, I1LUU8_SOYBN, I1LVJ3_SOYBN, I1LXH8_SOYBN, I1LXQ3_SOYBN, I1M0J2_SOYBN, I1M3E8_SOYBN, I1MAK5_SOYBN, I1ME81_SOYBN, I1MFA7_SOYBN, I1MSH6_SOYBN, I1N0S3_SOYBN, K7LUY3_SOYBN
Mixed, incl. SAC3/GANP/THP3, conserved domain, and This family contains the breast cancer tumour suppressor BRCA2-interacting protein DSS1 and its homologue SEM1, both of which are short acidic proteins. DSS1 has been shown to be a conserved component of the Rae1 mediated mRNA export pathway in ...: LOC100804185, A0A0R0FNV7, LOC100794671, A0A0R0GDE8, LOC100817727, LOC100778996, A0A0R0JLM2, C6SVB5_SOYBN, C6T0E4_SOYBN, I1KCH6_SOYBN, I1LUU8_SOYBN, I1LVJ3_SOYBN, I1LXQ3_SOYBN, I1M0J2_SOYBN, I1M3E8_SOYBN, I1MAK5_SOYBN, I1ME81_SOYBN, I1MFA7_SOYBN, I1MSH6_SOYBN, I1N0S3_SOYBN, K7LUY3_SOYBN
SAC3/GANP/THP3, conserved domain, and This family contains the breast cancer tumour suppressor BRCA2-interacting protein DSS1 and its homologue SEM1, both of which are short acidic proteins. DSS1 has been shown to be a conserved component of the Rae1 mediated mRNA export pathway in ...: LOC100804185, A0A0R0FNV7, LOC100794671, A0A0R0GDE8, LOC100817727, LOC100778996, C6SVB5_SOYBN, C6T0E4_SOYBN, I1KCH6_SOYBN, I1LVJ3_SOYBN, I1LXQ3_SOYBN, I1M0J2_SOYBN, I1M3E8_SOYBN, I1MFA7_SOYBN, I1MSH6_SOYBN, I1N0S3_SOYBN
This family contains the breast cancer tumour suppressor BRCA2-interacting protein DSS1 and its homologue SEM1, both of which are short acidic proteins. DSS1 has been shown to be a conserved component of the Rae1 mediated mRNA export pathway in ..., and Transcription export complex 2: LOC100804185, A0A0R0FNV7, A0A0R0GDE8, LOC100817727, C6SVB5_SOYBN, C6T0E4_SOYBN, I1KCH6_SOYBN, I1LVJ3_SOYBN, I1LXQ3_SOYBN, I1M0J2_SOYBN, I1MSH6_SOYBN
Transcription export complex 2: A0A0R0FNV7, A0A0R0GDE8, I1LVJ3_SOYBN, I1M0J2_SOYBN, I1MSH6_SOYBN
KH domain, and Exosome complex component RRP45: A0A0R0HAK3, I1JE93_SOYBN, I1K8L9_SOYBN, K7KF57_SOYBN, K7LJV1_SOYBN
Rhodopsin-like GPCR transmembrane domain, and Anther wall tapetum development: A0A0R0ELN4, A0A0R0L6J6, I1JDK6_SOYBN, I1LF47_SOYBN, I1LXH8_SOYBN
